Cell cycle organisation > cell cycle control > cyclin-dependent regulation > cyclin-dependent protein kinase inhibitor activities > inhibitor (KRP/ICK)
Carpinus fangiana, MapMan bin assignment (PLAZA 5.0)

Identifier: 13.1.1.3.1
Parent bin: Cell cycle organisation > cell cycle control > cyclin-dependent regulation > cyclin-dependent protein kinase inhibitor activities

Genes assigned to this bin (4):
Cfa002567, Cfa014925, Cfa005471, Cfa004004
